Protein export - Bartonella krasnovii OE 1-1
KEGG pathway barn03060
Organism: Bartonella krasnovii OE 1-1 (Prokaryotes > Bacteria > Alphaproteobacteria > Bartonella)
Genes are placed on KEGG's reference pathway by orthology. The organism may not use every step.
Class: Genetic Information Processing > Folding, sorting and degradation

The protein export is the active transport of proteins from the cytoplasm to the exterior of the cell, or to the periplasmic compartment in Gram-negative bacteria. The sec dependent pathway is the general protein export system that transports newly synthesized proteins into or across the cell membrane. The translocation channel is formed from a conserved trimeric membrane protein complex, called the Sec61/SecY complex. The twin-arginine translocation (Tat) pathway is another protein transport system that transports folded proteins in bacteria, archaea, and chloroplasts. Many Tat systems comprise three functionally different membrane proteins, TatA, TatB, and TatC, but TatA and TatE seem to have overlapping functions, with TatA having by far the more important role.

## Genes
  secY (D1092_05160): preprotein translocase subunit SecY [K03076]
  secE (D1092_02480): preprotein translocase subunit SecE [K03073]
  secG (D1092_02295): preprotein translocase subunit SecG [K03075]
  secD (D1092_05395): protein translocase subunit SecD [K12257]
  yajC (D1092_02270): preprotein translocase subunit YajC [K03210]
  yidC (D1092_06550): membrane protein insertase YidC [K03217]
  secA (D1092_00455): preprotein translocase subunit SecA [K03070; EC 7.4.2.8]
  secB (D1092_09160): protein-export chaperone SecB [K03071]
  D1092_08360: signal recognition particle protein [K03106; EC 3.6.5.4]
  ffs (D1092_00625): signal recognition particle sRNA small type [K01983]
  ftsY (D1092_08645): signal recognition particle-docking protein FtsY [K03110]
  tatA (D1092_02240): twin-arginine translocase TatA/TatE family subunit [K03116]
  D1092_02245: twin-arginine translocase subunit TatB [K03117]
  tatC (D1092_02250): twin-arginine translocase subunit TatC [K03118]
  lepB (D1092_01995): signal peptidase I [K03100; EC 3.4.21.89]
  D1092_08735: signal peptidase II [K03101; EC 3.4.23.36]
